A KEGG organism pathway
Organism: Corynebacterium zhongnanshanii (Prokaryotes > Bacteria > Actinomycetota > Corynebacterium)
Projected from a reference pathway through KEGG orthologs, so not all of it need apply to this organism.

Reaction sequence 1 (genes listed for only part of it):
1. CO2 + D-Ribulose 1,5-bisphosphate => 3-Phospho-D-glycerate. Reaction R00024. No gene is listed for this step.
2. 3-Phospho-D-glycerate => 3-Phospho-D-glyceroyl phosphate. ATP + 3-Phospho-D-glycerate <=> ADP + 3-Phospho-D-glyceroyl phosphate (R01512, EC 2.7.2.3). Catalysed by phosphoglycerate kinase: IAU67_04545.
3. 3-Phospho-D-glyceroyl phosphate => D-Glyceraldehyde 3-phosphate. D-Glyceraldehyde 3-phosphate + Orthophosphate + NAD+ <=> 3-Phospho-D-glyceroyl phosphate + NADH + H+ (R01061, EC 1.2.1.12). Catalysed by glyceraldehyde 3-phosphate dehydrogenase (phosphorylating): IAU67_03980, gap (IAU67_04550).
4. D-Glyceraldehyde 3-phosphate <=> Glycerone phosphate (R01015, EC 5.3.1.1). Catalysed by triosephosphate isomerase (TIM): IAU67_04540.
5. D-Glyceraldehyde 3-phosphate + Glycerone phosphate => D-Fructose 1,6-bisphosphate. D-Fructose 1,6-bisphosphate <=> Glycerone phosphate + D-Glyceraldehyde 3-phosphate (R01068, EC 4.1.2.13). Catalysed by fructose-bisphosphate aldolase, class II: fbaA (IAU67_01170).
6. D-Fructose 1,6-bisphosphate => D-Fructose 6-phosphate. D-Fructose 1,6-bisphosphate + H2O <=> D-Fructose 6-phosphate + Orthophosphate (R00762, EC 3.1.3.11). Catalysed by fructose-1,6-bisphosphatase II: glpX (IAU67_06500).
7. D-Fructose 6-phosphate + D-Glyceraldehyde 3-phosphate <=> D-Erythrose 4-phosphate + D-Xylulose 5-phosphate (R01067, EC 2.2.1.1). Catalysed by transketolase: IAU67_04510.
8. D-Erythrose 4-phosphate + Glycerone phosphate => Sedoheptulose 1,7-bisphosphate. Sedoheptulose 1,7-bisphosphate <=> Glycerone phosphate + D-Erythrose 4-phosphate (R01829, EC 4.1.2.13). Catalysed by fructose-bisphosphate aldolase, class II: fbaA.
9. From the product of step 7: D-Erythrose 4-phosphate + D-Fructose 6-phosphate => Sedoheptulose 7-phosphate + D-Glyceraldehyde 3-phosphate. Sedoheptulose 7-phosphate + D-Glyceraldehyde 3-phosphate <=> D-Erythrose 4-phosphate + D-Fructose 6-phosphate (R08575, EC 2.2.1.2). Catalysed by transaldolase: tal (IAU67_04515).
10. From the product of step 8: Sedoheptulose 1,7-bisphosphate => Sedoheptulose 7-phosphate. Reaction R01845. No gene is listed for this step.
11. Sedoheptulose 7-phosphate + D-Glyceraldehyde 3-phosphate <=> D-Ribose 5-phosphate + D-Xylulose 5-phosphate (R01641, EC 2.2.1.1). Catalysed by transketolase: IAU67_04510.
12. D-Ribose 5-phosphate <=> D-Ribulose 5-phosphate (R01056, EC 5.3.1.6). Catalysed by ribose 5-phosphate isomerase B: IAU67_02585.
13. From the product of step 11: D-Xylulose 5-phosphate => D-Ribulose 5-phosphate. D-Ribulose 5-phosphate <=> D-Xylulose 5-phosphate (R01529, EC 5.1.3.1). Catalysed by ribulose-phosphate 3-epimerase: rpe (IAU67_04600).
14. D-Ribulose 5-phosphate => D-Ribulose 1,5-bisphosphate. Reaction R01523. No gene is listed for this step.

Further reactions:
Oxaloacetate => (S)-Malate. (S)-Malate + NAD+ <=> Oxaloacetate + NADH + H+ (R00342, EC 1.1.1.37). Catalysed by malate dehydrogenase: IAU67_02640.

This pathway is Carbon fixation in photosynthetic organisms - Corynebacterium zhongnanshanii.
KEGG pathway czo00710
Class: Metabolism > Energy metabolism
